Retinol metabolism in Enterobacter dykesii
Subsystem of 2797506.3 (emmamglass/ProbioticsAndWomensHealth), a genome-scale metabolic model of Enterobacter dykesii. It holds 3 reactions and 9 genes.
The model file names no subsystems; reactions are grouped by the subsystem or pathway that their identifiers have in BiGG, VMH, KEGG or MetaCyc, so a group may be only a fragment of its pathway.
Identifiers like eau:DI57_07310 are KEGG genes, often of other species, which seem to stand in for this genome's matching genes.

reaction | equation | compartment | EC | gene rule | PMID
rxn32074_c: Retinol Dehydrogenase | Retinol + NAD <-> Retinal + NADH + H+ | cytosol | 1.1.1.1, 1.1.1.105 | eau:DI57_07310 or enx:NI40_021845 or enx:NI40_010865 or trb:HB776_05105 or hya:HY04AAS1_1631 or reh:H16_B1699 or reh:H16_B0517 or acac:EYQ97_13520 | -
rxn33016_c: Retinol: Nadp+ Oxidoreductase | NADP + Retinol <-> NADPH + H+ + Retinal | cytosol | 1.1.1.-, 1.1.1.300 | sok:D0B54_05395 | -
rxn11894_c: rxn11894 | 9-cis-Retinol + NADP <-> 9-cis-Retinal + NADPH + H+ | cytosol | 1.1.1.- | sok:D0B54_05395 | -